EMBL GEMs Comamonas kerstersii 8943: Pyruvate metabolism
Organism: Comamonas kerstersii 8943
8 reactions and 10 genes.
The model file names no subsystems; reactions are grouped by the subsystem or pathway that their identifiers have in BiGG, VMH, KEGG or MetaCyc, so a group may be only a fragment of its pathway.

- Acetate + ATP <=> Acetyl phosphate + ADP in the cytosol. Acetate kinase (EC 2.7.2.15), encoded by B5M06_RS07395 [WP_054065937_1] or purT [WP_054067438_1].
- Acetyl-CoA + Phosphate <=> Acetyl phosphate + Coenzyme A in the cytosol. Phosphotransacetylase (EC 2.3.1.8), encoded by B5M06_RS07390 [WP_054065938_1].
- Acetate + ATP + Coenzyme A => Acetyl-CoA + AMP + Diphosphate in the cytosol. Acetyl-CoA synthetase (EC 6.2.1.1), encoded by acs [WP_054066050_1] or B5M06_RS05405 [WP_054067923_1].
- Acetate + Succinyl-CoA <=> Acetyl-CoA + Succinate in the cytosol. Succinyl-CoA:acetate CoA transferase (EC 2.8.3.18), encoded by B5M06_RS05390 [WP_054067926_1].
- Flavin adenine dinucleotide oxidized + L-Malate => Flavin adenine dinucleotide reduced + Oxaloacetate in the cytosol. (S)-Malate:(acceptor) oxidoreductase (EC 1.1.5.4), encoded by mqo [WP_054066494_1].
- Reduced glutathione + D-Lactaldehyde + Nicotinamide adenine dinucleotide <=> H+ + (R)-S-Lactoylglutathione + Nicotinamide adenine dinucleotide - reduced in the cytosol. D-Lactaldehyde NAD+ oxidoreductase (glutathione-formylating), encoded by B5M06_RS01225 [WP_054066430_1].
- Acetaldehyde + H+ + Nicotinamide adenine dinucleotide - reduced => Ethanol + Nicotinamide adenine dinucleotide in the cytosol. Alcohol dehydrogenase  reverse rxn  acetaldehyde   ethanol (EC 1.1.1.71), encoded by B5M06_RS12960 [WP_054066314_1].
- Ethanol + Nicotinamide adenine dinucleotide <=> Acetaldehyde + H+ + Nicotinamide adenine dinucleotide - reduced in the cytosol. Alcohol dehydrogenase (ethanol) (EC 1.1.1.71), encoded by B5M06_RS12960 [WP_054066314_1] or B5M06_RS12990 [WP_054066321_1] or B5M06_RS01225 [WP_054066430_1].